Fatty acid biosynthesis - Sphingomonas alpina
KEGG pathway spap00061
Organism: Sphingomonas alpina (Prokaryotes > Bacteria > Alphaproteobacteria > Sphingomonas)
Derived from the reference map by orthology, which does not show that the pathway is active here.
Class: Metabolism > Lipid metabolism

[Fatty acid biosynthesis, elongation (module M00083, complete in this genome)]
Step 1: Acetyl-[acyl-carrier protein] + Malonyl-[acyl-carrier protein] => Acetoacetyl-[acp]. Acetyl-[acyl-carrier protein] + Malonyl-[acyl-carrier protein] <=> Acetoacetyl-[acp] + CO2 + Acyl-carrier protein (R04355, EC 2.3.1.179). Catalysed by 3-oxoacyl-[acyl-carrier-protein] synthase II: fabF (H3Z74_08535).
Step 2: Acetoacetyl-[acp] <=> (3R)-3-Hydroxybutanoyl-[acyl-carrier protein]. (3R)-3-Hydroxybutanoyl-[acyl-carrier protein] + NADP+ <=> Acetoacetyl-[acp] + NADPH + H+ (R04533, EC 1.1.1.100). Catalysed by 3-oxoacyl-[acyl-carrier protein] reductase: H3Z74_01220, H3Z74_04325, H3Z74_06350, H3Z74_07965, fabG (H3Z74_08525), H3Z74_13960, H3Z74_17905, H3Z74_18565, H3Z74_20890, H3Z74_23295.
Step 3: (3R)-3-Hydroxybutanoyl-[acyl-carrier protein] <=> But-2-enoyl-[acyl-carrier protein]. (3R)-3-Hydroxybutanoyl-[acyl-carrier protein] <=> But-2-enoyl-[acyl-carrier protein] + H2O (R04428, EC 4.2.1.59). Catalysed by 3-hydroxyacyl-[acyl-carrier-protein] dehydratase: fabZ (H3Z74_09200).
Step 4: But-2-enoyl-[acyl-carrier protein] <=> Butyryl-[acp]. Butyryl-[acp] + NAD+ <=> But-2-enoyl-[acyl-carrier protein] + NADH + H+ (R04429, EC 1.3.1.9). Catalysed by enoyl-[acyl-carrier protein] reductase I: fabI (H3Z74_23105). Alternatively: Butyryl-[acp] + NADP+ <=> But-2-enoyl-[acyl-carrier protein] + NADPH + H+ (R04430, EC 1.3.1.10). Catalysed by enoyl-[acyl-carrier protein] reductase I: fabI.
Step 5: Butyryl-[acp] + Malonyl-[acyl-carrier protein] => 3-Oxohexanoyl-[acp]. Butyryl-[acp] + Malonyl-[acyl-carrier protein] <=> 3-Oxohexanoyl-[acp] + CO2 + Acyl-carrier protein (R04952, EC 2.3.1.179). Catalysed by 3-oxoacyl-[acyl-carrier-protein] synthase II: fabF.
Step 6: 3-Oxohexanoyl-[acp] <=> (3R)-3-Hydroxyhexanoyl-[acyl-carrier protein]. (3R)-3-Hydroxyhexanoyl-[acyl-carrier protein] + NADP+ <=> 3-Oxohexanoyl-[acp] + NADPH + H+ (R04953, EC 1.1.1.100). Catalysed by 3-oxoacyl-[acyl-carrier protein] reductase: H3Z74_01220, H3Z74_04325, H3Z74_06350, H3Z74_07965, fabG, H3Z74_13960, H3Z74_17905, H3Z74_18565, H3Z74_20890, H3Z74_23295.
Step 7: (3R)-3-Hydroxyhexanoyl-[acyl-carrier protein] <=> trans-Hex-2-enoyl-[acp]. (3R)-3-Hydroxyhexanoyl-[acyl-carrier protein] <=> trans-Hex-2-enoyl-[acp] + H2O (R04954, EC 4.2.1.59). Catalysed by 3-hydroxyacyl-[acyl-carrier-protein] dehydratase: fabZ.
Step 8: trans-Hex-2-enoyl-[acp] <=> Hexanoyl-[acp]. Hexanoyl-[acp] + NAD+ <=> trans-Hex-2-enoyl-[acp] + NADH + H+ (R04955, EC 1.3.1.9). Catalysed by enoyl-[acyl-carrier protein] reductase I: fabI. Alternatively: Hexanoyl-[acp] + NADP+ <=> trans-Hex-2-enoyl-[acp] + NADPH + H+ (R04956, EC 1.3.1.10). Catalysed by enoyl-[acyl-carrier protein] reductase I: fabI.
Step 9: Hexanoyl-[acp] + Malonyl-[acyl-carrier protein] => 3-Oxooctanoyl-[acp]. Hexanoyl-[acp] + Malonyl-[acyl-carrier protein] <=> 3-Oxooctanoyl-[acp] + CO2 + Acyl-carrier protein (R04957, EC 2.3.1.179). Catalysed by 3-oxoacyl-[acyl-carrier-protein] synthase II: fabF.
Step 10: 3-Oxooctanoyl-[acp] <=> (3R)-3-Hydroxyoctanoyl-[acyl-carrier protein]. (3R)-3-Hydroxyoctanoyl-[acyl-carrier protein] + NADP+ <=> 3-Oxooctanoyl-[acp] + NADPH + H+ (R04536, EC 1.1.1.100). Catalysed by 3-oxoacyl-[acyl-carrier protein] reductase: H3Z74_01220, H3Z74_04325, H3Z74_06350, H3Z74_07965, fabG, H3Z74_13960, H3Z74_17905, H3Z74_18565, H3Z74_20890, H3Z74_23295.
Step 11: (3R)-3-Hydroxyoctanoyl-[acyl-carrier protein] <=> trans-Oct-2-enoyl-[acp]. (3R)-3-Hydroxyoctanoyl-[acyl-carrier protein] <=> trans-Oct-2-enoyl-[acp] + H2O (R04537, EC 4.2.1.59). Catalysed by 3-hydroxyacyl-[acyl-carrier-protein] dehydratase: fabZ.
Step 12: trans-Oct-2-enoyl-[acp] <=> Octanoyl-[acp]. Octanoyl-[acp] + NAD+ <=> trans-Oct-2-enoyl-[acp] + NADH + H+ (R04958, EC 1.3.1.9). Catalysed by enoyl-[acyl-carrier protein] reductase I: fabI. Alternatively: Octanoyl-[acp] + NADP+ <=> trans-Oct-2-enoyl-[acp] + NADPH + H+ (R04959, EC 1.3.1.10). Catalysed by enoyl-[acyl-carrier protein] reductase I: fabI.
Step 13: Octanoyl-[acp] + Malonyl-[acyl-carrier protein] => 3-Oxodecanoyl-[acp]. Octanoyl-[acp] + Malonyl-[acyl-carrier protein] <=> 3-Oxodecanoyl-[acp] + CO2 + Acyl-carrier protein (R04960, EC 2.3.1.179). Catalysed by 3-oxoacyl-[acyl-carrier-protein] synthase II: fabF.
Step 14: 3-Oxodecanoyl-[acp] <=> (3R)-3-Hydroxydecanoyl-[acyl-carrier protein]. (3R)-3-Hydroxydecanoyl-[acyl-carrier protein] + NADP+ <=> 3-Oxodecanoyl-[acp] + NADPH (R04534, EC 1.1.1.100). Catalysed by 3-oxoacyl-[acyl-carrier protein] reductase: H3Z74_01220, H3Z74_04325, H3Z74_06350, H3Z74_07965, fabG, H3Z74_13960, H3Z74_17905, H3Z74_18565, H3Z74_20890, H3Z74_23295.
Step 15: (3R)-3-Hydroxydecanoyl-[acyl-carrier protein] <=> trans-Dec-2-enoyl-[acp]. (3R)-3-Hydroxydecanoyl-[acyl-carrier protein] <=> trans-Dec-2-enoyl-[acp] + H2O (R04535, EC 4.2.1.59). Catalysed by 3-hydroxyacyl-[acyl-carrier-protein] dehydratase: fabZ.
Step 16: trans-Dec-2-enoyl-[acp] <=> Decanoyl-[acp]. Decanoyl-[acp] + NAD+ <=> trans-Dec-2-enoyl-[acp] + NADH + H+ (R04961, EC 1.3.1.9). Catalysed by enoyl-[acyl-carrier protein] reductase I: fabI. Alternatively: Decanoyl-[acp] + NADP+ <=> trans-Dec-2-enoyl-[acp] + NADPH + H+ (R04962, EC 1.3.1.10). Catalysed by enoyl-[acyl-carrier protein] reductase I: fabI.
Step 17: Decanoyl-[acp] + Malonyl-[acyl-carrier protein] => 3-Oxododecanoyl-[acp]. Decanoyl-[acp] + Malonyl-[acyl-carrier protein] <=> 3-Oxododecanoyl-[acp] + CO2 + Acyl-carrier protein (R04963, EC 2.3.1.179). Catalysed by 3-oxoacyl-[acyl-carrier-protein] synthase II: fabF.
Step 18: 3-Oxododecanoyl-[acp] <=> (3R)-3-Hydroxydodecanoyl-[acyl-carrier protein]. (3R)-3-Hydroxydodecanoyl-[acyl-carrier protein] + NADP+ <=> 3-Oxododecanoyl-[acp] + NADPH + H+ (R04964, EC 1.1.1.100). Catalysed by 3-oxoacyl-[acyl-carrier protein] reductase: H3Z74_01220, H3Z74_04325, H3Z74_06350, H3Z74_07965, fabG, H3Z74_13960, H3Z74_17905, H3Z74_18565, H3Z74_20890, H3Z74_23295.
Step 19: (3R)-3-Hydroxydodecanoyl-[acyl-carrier protein] <=> trans-Dodec-2-enoyl-[acp]. (3R)-3-Hydroxydodecanoyl-[acyl-carrier protein] <=> trans-Dodec-2-enoyl-[acp] + H2O (R04965, EC 4.2.1.59). Catalysed by 3-hydroxyacyl-[acyl-carrier-protein] dehydratase: fabZ.
Step 20: trans-Dodec-2-enoyl-[acp] <=> Dodecanoyl-[acyl-carrier protein]. Dodecanoyl-[acyl-carrier protein] + NAD+ <=> trans-Dodec-2-enoyl-[acp] + NADH + H+ (R04724, EC 1.3.1.9). Catalysed by enoyl-[acyl-carrier protein] reductase I: fabI. Alternatively: Dodecanoyl-[acyl-carrier protein] + NADP+ <=> trans-Dodec-2-enoyl-[acp] + NADPH + H+ (R04725, EC 1.3.1.10). Catalysed by enoyl-[acyl-carrier protein] reductase I: fabI.
Step 21: Dodecanoyl-[acyl-carrier protein] + Malonyl-[acyl-carrier protein] => 3-Oxotetradecanoyl-[acp]. Dodecanoyl-[acyl-carrier protein] + Malonyl-[acyl-carrier protein] <=> 3-Oxotetradecanoyl-[acp] + CO2 + Acyl-carrier protein (R04726, EC 2.3.1.179). Catalysed by 3-oxoacyl-[acyl-carrier-protein] synthase II: fabF.
Step 22: 3-Oxotetradecanoyl-[acp] <=> (3R)-3-Hydroxytetradecanoyl-[acyl-carrier protein]. (3R)-3-Hydroxytetradecanoyl-[acyl-carrier protein] + NADP+ <=> 3-Oxotetradecanoyl-[acp] + NADPH + H+ (R04566, EC 1.1.1.100). Catalysed by 3-oxoacyl-[acyl-carrier protein] reductase: H3Z74_01220, H3Z74_04325, H3Z74_06350, H3Z74_07965, fabG, H3Z74_13960, H3Z74_17905, H3Z74_18565, H3Z74_20890, H3Z74_23295.
Step 23: (3R)-3-Hydroxytetradecanoyl-[acyl-carrier protein] <=> trans-Tetradec-2-enoyl-[acp]. (3R)-3-Hydroxytetradecanoyl-[acyl-carrier protein] <=> trans-Tetradec-2-enoyl-[acp] + H2O (R04568, EC 4.2.1.59). Catalysed by 3-hydroxyacyl-[acyl-carrier-protein] dehydratase: fabZ.
Step 24: trans-Tetradec-2-enoyl-[acp] <=> Tetradecanoyl-[acp]. Tetradecanoyl-[acp] + NAD+ <=> trans-Tetradec-2-enoyl-[acp] + NADH + H+ (R04966, EC 1.3.1.9). Catalysed by enoyl-[acyl-carrier protein] reductase I: fabI. Alternatively: Tetradecanoyl-[acp] + NADP+ <=> trans-Tetradec-2-enoyl-[acp] + NADPH + H+ (R04967, EC 1.3.1.10). Catalysed by enoyl-[acyl-carrier protein] reductase I: fabI.
Step 25: Tetradecanoyl-[acp] + Malonyl-[acyl-carrier protein] => 3-Oxohexadecanoyl-[acp]. Tetradecanoyl-[acp] + Malonyl-[acyl-carrier protein] <=> 3-Oxohexadecanoyl-[acp] + CO2 + Acyl-carrier protein (R04968, EC 2.3.1.179). Catalysed by 3-oxoacyl-[acyl-carrier-protein] synthase II: fabF.
Step 26: 3-Oxohexadecanoyl-[acp] <=> (3R)-3-Hydroxypalmitoyl-[acyl-carrier protein]. (3R)-3-Hydroxypalmitoyl-[acyl-carrier protein] + NADP+ <=> 3-Oxohexadecanoyl-[acp] + NADPH + H+ (R04543, EC 1.1.1.100). Catalysed by 3-oxoacyl-[acyl-carrier protein] reductase: H3Z74_01220, H3Z74_04325, H3Z74_06350, H3Z74_07965, fabG, H3Z74_13960, H3Z74_17905, H3Z74_18565, H3Z74_20890, H3Z74_23295.
Step 27: (3R)-3-Hydroxypalmitoyl-[acyl-carrier protein] <=> trans-Hexadec-2-enoyl-[acp]. (3R)-3-Hydroxypalmitoyl-[acyl-carrier protein] <=> trans-Hexadec-2-enoyl-[acp] + H2O (R04544, EC 4.2.1.59). Catalysed by 3-hydroxyacyl-[acyl-carrier-protein] dehydratase: fabZ.
Step 28: trans-Hexadec-2-enoyl-[acp] <=> Hexadecanoyl-[acp]. Hexadecanoyl-[acp] + NAD+ <=> trans-Hexadec-2-enoyl-[acp] + NADH + H+ (R04969, EC 1.3.1.9). Catalysed by enoyl-[acyl-carrier protein] reductase I: fabI. Alternatively: Hexadecanoyl-[acp] + NADP+ <=> trans-Hexadec-2-enoyl-[acp] + NADPH + H+ (R04970, EC 1.3.1.10). Catalysed by enoyl-[acyl-carrier protein] reductase I: fabI.

[Fatty acid biosynthesis, initiation (module M00082, complete in this genome)]
Step 1: Acetyl-CoA <=> Malonyl-CoA. ATP + Acetyl-CoA + HCO3- <=> ADP + Orthophosphate + Malonyl-CoA (R00742, EC 6.4.1.2). Catalysed by acetyl-CoA carboxylase, biotin carboxylase subunit: accC (H3Z74_03465); acetyl-CoA carboxylase carboxyl transferase subunit alpha: H3Z74_09920; acetyl-CoA carboxylase carboxyl transferase subunit beta: H3Z74_10155; acetyl-CoA carboxylase biotin carboxyl carrier protein: accB (H3Z74_03470).
Step 2: Malonyl-CoA => Malonyl-[acyl-carrier protein]. Malonyl-CoA + Acyl-carrier protein <=> CoA + Malonyl-[acyl-carrier protein] (R01626, EC 2.3.1.39). Catalysed by [acyl-carrier-protein] S-malonyltransferase: fabD (H3Z74_08520).
Step 3: From the substrate of step 1: Acetyl-CoA => Acetyl-[acyl-carrier protein]. Reaction R01624. No gene is listed for this step.
Step 4: Acetyl-[acyl-carrier protein] + Malonyl-[acyl-carrier protein] => Acetoacetyl-[acp]. Reaction R04355 (fabF), as in step 1 of module M00083.
Alternative to steps 3-4: Acetyl-CoA + Malonyl-[acyl-carrier protein] => Acetoacetyl-[acp]. Acetyl-CoA + Malonyl-[acyl-carrier protein] <=> Acetoacetyl-[acp] + CoA + CO2 (R10707, EC 2.3.1.180). Catalysed by 3-oxoacyl-[acyl-carrier-protein] synthase III: H3Z74_08575, H3Z74_21360.

[Further reactions]
Hexadecanoic acid => Palmitoyl-CoA. ATP + Hexadecanoic acid + CoA <=> AMP + Palmitoyl-CoA + Diphosphate (R01280, EC 6.2.1.3). Catalysed by long-chain-fatty-acid---CoA ligase: H3Z74_02480, H3Z74_13170.
Acyl-[acyl-carrier protein] + Malonyl-[acyl-carrier protein] => 3-Oxoacyl-[acyl-carrier protein]. Acyl-[acyl-carrier protein] + Malonyl-[acyl-carrier protein] <=> 3-Oxoacyl-[acyl-carrier protein] + CO2 + Acyl-carrier protein (R02768, EC 2.3.1.179). Catalysed by 3-oxoacyl-[acyl-carrier-protein] synthase II: fabF.
3-Oxoacyl-[acyl-carrier protein] <=> (3R)-3-Hydroxyacyl-[acyl-carrier protein]. (3R)-3-Hydroxyacyl-[acyl-carrier protein] + NADP+ <=> 3-Oxoacyl-[acyl-carrier protein] + NADPH + H+ (R02767, EC 1.1.1.100). Catalysed by 3-oxoacyl-[acyl-carrier protein] reductase: H3Z74_01220, H3Z74_04325, H3Z74_06350, H3Z74_07965, fabG, H3Z74_13960, H3Z74_17905, H3Z74_18565, H3Z74_20890, H3Z74_23295.
(3R)-3-Hydroxyacyl-[acyl-carrier protein] <=> trans-2,3-Dehydroacyl-[acyl-carrier protein]. (3R)-3-Hydroxyacyl-[acyl-carrier protein] <=> trans-2,3-Dehydroacyl-[acyl-carrier protein] + H2O (R10208, EC 4.2.1.59). Catalysed by 3-hydroxyacyl-[acyl-carrier-protein] dehydratase: fabZ.
trans-2,3-Dehydroacyl-[acyl-carrier protein] <=> Acyl-[acyl-carrier protein]. Acyl-[acyl-carrier protein] + NAD+ <=> trans-2,3-Dehydroacyl-[acyl-carrier protein] + NADH + H+ (R01403, EC 1.3.1.9). Catalysed by enoyl-[acyl-carrier protein] reductase I: fabI.
trans-2,3-Dehydroacyl-[acyl-carrier protein] <=> Acyl-[acyl-carrier protein]. Acyl-[acyl-carrier protein] + NADP+ <=> trans-2,3-Dehydroacyl-[acyl-carrier protein] + NADPH + H+ (R01404, EC 1.3.1.10). Catalysed by enoyl-[acyl-carrier protein] reductase I: fabI.
Hexadecanoyl-[acp] + Malonyl-[acyl-carrier protein] => 3-Oxostearoyl-[acp]. Hexadecanoyl-[acp] + Malonyl-[acyl-carrier protein] <=> 3-Oxostearoyl-[acp] + Acyl-carrier protein + CO2 (R07762, EC 2.3.1.179). Catalysed by 3-oxoacyl-[acyl-carrier-protein] synthase II: fabF.
3-Oxostearoyl-[acp] <=> (3R)-3-Hydroxyoctadecanoyl-[acyl-carrier protein]. 3-Oxostearoyl-[acp] + NADPH + H+ <=> (3R)-3-Hydroxyoctadecanoyl-[acyl-carrier protein] + NADP+ (R07763, EC 1.1.1.100). Catalysed by 3-oxoacyl-[acyl-carrier protein] reductase: H3Z74_01220, H3Z74_04325, H3Z74_06350, H3Z74_07965, fabG, H3Z74_13960, H3Z74_17905, H3Z74_18565, H3Z74_20890, H3Z74_23295.
(3R)-3-Hydroxyoctadecanoyl-[acyl-carrier protein] <=> (2E)-Octadecenoyl-[acp]. (3R)-3-Hydroxyoctadecanoyl-[acyl-carrier protein] <=> (2E)-Octadecenoyl-[acp] + H2O (R07764, EC 2.3.1.-, 4.2.1.-). Catalysed by 3-hydroxyacyl-[acyl-carrier-protein] dehydratase: fabZ.
(2E)-Octadecenoyl-[acp] <=> Octadecanoyl-[acyl-carrier protein]. (2E)-Octadecenoyl-[acp] + NADH + H+ <=> Octadecanoyl-[acyl-carrier protein] + NAD+ (R07765, EC 1.3.1.9). Catalysed by enoyl-[acyl-carrier protein] reductase I: fabI.
Long-chain fatty acid => Long-chain acyl-CoA. ATP + Long-chain fatty acid + CoA <=> AMP + Diphosphate + Long-chain acyl-CoA (R00390, EC 6.2.1.3). Catalysed by long-chain-fatty-acid---CoA ligase: H3Z74_02480, H3Z74_13170.

[Other genes on the map]
H3Z74_04925: acyl carrier protein [K02078]
H3Z74_08530: acyl carrier protein [K02078]

[Modules complete in this genome]
beta-Oxidation, acyl-CoA synthesis (M00086)
Fatty acid biosynthesis, initiation (M00082)
Fatty acid biosynthesis, elongation (M00083)
